Peptidoglycan biosynthesis - Thermosynechococcus sp. NK55
KEGG pathway thn00550
Organism: Thermosynechococcus sp. NK55 (Prokaryotes > Bacteria > Cyanobacteriota > Thermosynechococcus)
Derived from the reference map by orthology, which does not show that the pathway is active here.
Class: Metabolism > Glycan biosynthesis and metabolism

[Reactions]
  UDP-N-acetyl-alpha-D-glucosamine => UDP-N-acetyl-3-(1-carboxyvinyl)-D-glucosamine. Phosphoenolpyruvate + UDP-N-acetyl-alpha-D-glucosamine <=> UDP-N-acetyl-3-(1-carboxyvinyl)-D-glucosamine + Orthophosphate (R00660, EC 2.5.1.7). Catalysed by UDP-N-acetylglucosamine 1-carboxyvinyltransferase: murA (NK55_10400).
  UDP-N-acetyl-3-(1-carboxyvinyl)-D-glucosamine => UDP-N-acetylmuramate. UDP-N-acetylmuramate + NAD+ <=> UDP-N-acetyl-3-(1-carboxyvinyl)-D-glucosamine + NADH + H+ (R03191, EC 1.3.1.98). Catalysed by UDP-N-acetylmuramate dehydrogenase: murB (NK55_03535).
  UDP-N-acetylmuramate => UDP-N-acetylmuramoyl-L-alanine. ATP + UDP-N-acetylmuramate + L-Alanine <=> ADP + Orthophosphate + UDP-N-acetylmuramoyl-L-alanine (R03193, EC 6.3.2.8). Catalysed by UDP-N-acetylmuramate--alanine ligase: murC (NK55_03540).
  UDP-N-acetylmuramoyl-L-alanine => UDP-N-acetylmuramoyl-L-alanyl-D-glutamate. ATP + UDP-N-acetylmuramoyl-L-alanine + D-Glutamate <=> ADP + Orthophosphate + UDP-N-acetylmuramoyl-L-alanyl-D-glutamate (R02783, EC 6.3.2.9). Catalysed by UDP-N-acetylmuramoylalanine--D-glutamate ligase: murD (NK55_09580).
  UDP-N-acetylmuramoyl-L-alanyl-gamma-D-glutamyl-L-lysine + D-Alanyl-D-alanine => UDPMurNAc(oyl-L-Ala-D-gamma-Glu-L-Lys-D-Ala-D-Ala). ATP + UDP-N-acetylmuramoyl-L-alanyl-gamma-D-glutamyl-L-lysine + D-Alanyl-D-alanine <=> ADP + Orthophosphate + UDPMurNAc(oyl-L-Ala-D-gamma-Glu-L-Lys-D-Ala-D-Ala) (R04573, EC 6.3.2.10). Catalysed by UDP-N-acetylmuramoyl-tripeptide--D-alanyl-D-alanine ligase: murF (NK55_04400).
  UDPMurNAc(oyl-L-Ala-D-gamma-Glu-L-Lys-D-Ala-D-Ala) + di-trans,poly-cis-Undecaprenyl phosphate => MurAc(oyl-L-Ala-D-gamma-Glu-L-Lys-D-Ala-D-Ala)-diphospho-undecaprenol. UDPMurNAc(oyl-L-Ala-D-gamma-Glu-L-Lys-D-Ala-D-Ala) + di-trans,poly-cis-Undecaprenyl phosphate <=> UMP + MurAc(oyl-L-Ala-D-gamma-Glu-L-Lys-D-Ala-D-Ala)-diphospho-undecaprenol (R05629, EC 2.7.8.13). Catalysed by phospho-N-acetylmuramoyl-pentapeptide-transferase: mraY (NK55_11435).
  MurAc(oyl-L-Ala-D-gamma-Glu-L-Lys-D-Ala-D-Ala)-diphospho-undecaprenol => Undecaprenyl-diphospho-N-acetylmuramoyl-(N-acetylglucosamine)-L-alanyl-gamma-D-glutamyl-L-lysyl-D-alanyl-D-alanine. MurAc(oyl-L-Ala-D-gamma-Glu-L-Lys-D-Ala-D-Ala)-diphospho-undecaprenol + UDP-N-acetyl-alpha-D-glucosamine <=> Undecaprenyl-diphospho-N-acetylmuramoyl-(N-acetylglucosamine)-L-alanyl-gamma-D-glutamyl-L-lysyl-D-alanyl-D-alanine + UDP (R05662, EC 2.4.1.227). Catalysed by UDP-N-acetylglucosamine--N-acetylmuramyl-(pentapeptide) pyrophosphoryl-undecaprenol N-acetylglucosamine transferase: murG (NK55_05715).
  UDP-N-acetylmuramoyl-L-alanyl-D-glutamate => UDP-N-acetylmuramoyl-L-alanyl-gamma-D-glutamyl-meso-2,6-diaminopimelate. ATP + UDP-N-acetylmuramoyl-L-alanyl-D-glutamate + meso-2,6-Diaminoheptanedioate <=> ADP + Orthophosphate + UDP-N-acetylmuramoyl-L-alanyl-gamma-D-glutamyl-meso-2,6-diaminopimelate (R02788, EC 6.3.2.13). Catalysed by UDP-N-acetylmuramoyl-L-alanyl-D-glutamate--2,6-diaminopimelate ligase: murE (NK55_04010).
  UDP-N-acetylmuramoyl-L-alanyl-gamma-D-glutamyl-meso-2,6-diaminopimelate + D-Alanyl-D-alanine => UDP-N-acetylmuramoyl-L-alanyl-D-glutamyl-6-carboxy-L-lysyl-D-alanyl-D-alanine. ATP + UDP-N-acetylmuramoyl-L-alanyl-gamma-D-glutamyl-meso-2,6-diaminopimelate + D-Alanyl-D-alanine <=> ADP + Orthophosphate + UDP-N-acetylmuramoyl-L-alanyl-D-glutamyl-6-carboxy-L-lysyl-D-alanyl-D-alanine (R04617, EC 6.3.2.10). Catalysed by UDP-N-acetylmuramoyl-tripeptide--D-alanyl-D-alanine ligase: murF.
  UDP-N-acetylmuramoyl-L-alanyl-D-glutamyl-6-carboxy-L-lysyl-D-alanyl-D-alanine + di-trans,poly-cis-Undecaprenyl phosphate => Undecaprenyl-diphospho-N-acetylmuramoyl-L-alanyl-D-glutamyl-meso-2,6-diaminopimeloyl-D-alanyl-D-alanine. UDP-N-acetylmuramoyl-L-alanyl-D-glutamyl-6-carboxy-L-lysyl-D-alanyl-D-alanine + di-trans,poly-cis-Undecaprenyl phosphate <=> UMP + Undecaprenyl-diphospho-N-acetylmuramoyl-L-alanyl-D-glutamyl-meso-2,6-diaminopimeloyl-D-alanyl-D-alanine (R05630, EC 2.7.8.13). Catalysed by phospho-N-acetylmuramoyl-pentapeptide-transferase: mraY.
  Undecaprenyl-diphospho-N-acetylmuramoyl-L-alanyl-D-glutamyl-meso-2,6-diaminopimeloyl-D-alanyl-D-alanine => Undecaprenyl-diphospho-N-acetylmuramoyl-(N-acetylglucosamine)-L-alanyl-D-glutamyl-meso-2,6-diaminopimeloyl-D-alanyl-D-alanine. Undecaprenyl-diphospho-N-acetylmuramoyl-L-alanyl-D-glutamyl-meso-2,6-diaminopimeloyl-D-alanyl-D-alanine + UDP-N-acetyl-alpha-D-glucosamine <=> Undecaprenyl-diphospho-N-acetylmuramoyl-(N-acetylglucosamine)-L-alanyl-D-glutamyl-meso-2,6-diaminopimeloyl-D-alanyl-D-alanine + UDP (R05032, EC 2.4.1.227). Catalysed by UDP-N-acetylglucosamine--N-acetylmuramyl-(pentapeptide) pyrophosphoryl-undecaprenol N-acetylglucosamine transferase: murG.
  UDP-N-acetyl-3-(1-carboxyvinyl)-D-glucosamine => UDP-N-acetylmuramate. UDP-N-acetylmuramate + NADP+ <=> UDP-N-acetyl-3-(1-carboxyvinyl)-D-glucosamine + NADPH + H+ (R03192, EC 1.3.1.98). Catalysed by UDP-N-acetylmuramate dehydrogenase: murB.
  D-Alanine <=> D-Alanyl-D-alanine. ATP + 2 D-Alanine <=> ADP + Orthophosphate + D-Alanyl-D-alanine (R01150, EC 6.3.2.4). Catalysed by D-alanine-D-alanine ligase: dldA (NK55_11620).
  trans,trans-Farnesyl diphosphate => di-trans,poly-cis-Undecaprenyl diphosphate. trans,trans-Farnesyl diphosphate + 8 Isopentenyl diphosphate <=> di-trans,poly-cis-Undecaprenyl diphosphate + 8 Diphosphate (R06447, EC 2.5.1.31). Catalysed by undecaprenyl diphosphate synthase: uppS (NK55_05475).
  di-trans,poly-cis-Undecaprenyl diphosphate => di-trans,poly-cis-Undecaprenyl phosphate. di-trans,poly-cis-Undecaprenyl diphosphate + H2O <=> di-trans,poly-cis-Undecaprenyl phosphate + Orthophosphate (R05627, EC 3.6.1.27). Catalysed by undecaprenyl-diphosphatase: NK55_10175.

[Other genes on the map]
  ftsW (NK55_07030): cell division protein FtsW [K03588; EC 2.4.99.28]
  rodA (NK55_04810): rod shape determining protein RodA [K05837; EC 2.4.99.28]
  mrdA (NK55_03695): cell elongation-specific transpeptidase MrdA [K05515; EC 3.4.16.4]
  ftsI (NK55_08375): cell division-specific transpeptidase FtsI [K03587; EC 3.4.16.4]
  dacB-1 (NK55_02335): D-alanyl-D-alanine carboxypeptidase DacB [K07259; EC 3.4.16.4, 3.4.21.-]
  dacC (NK55_11230): D-alanyl-D-alanine carboxypeptidase DacC [K07260; EC 3.4.17.14]
